Pathway: Biosynthesis of vancomycin group antibiotics - Sporomusa ovata
KEGG pathway sova01055
Organism: Sporomusa ovata (Prokaryotes > Bacteria > other Bacillota > Sporomusa)
Projected from a reference pathway through KEGG orthologs, so not all of it need apply to this organism.
Only part of this genome's gene assignments is listed here.
Class: Metabolism > Metabolism of terpenoids and polyketides

Reactions
- dTDP-glucose => dTDP-4-oxo-6-deoxy-D-glucose. dTDP-glucose <=> dTDP-4-oxo-6-deoxy-D-glucose + H2O (R06513, EC 4.2.1.46). Catalysed by dTDP-glucose 4,6-dehydratase: rfbB_1 (SOV_40370), rffG (SOV_40660).
- (S)-4-Hydroxymandelate => 4-Hydroxyphenylglyoxylate. (S)-4-Hydroxymandelate + Oxygen <=> 4-Hydroxyphenylglyoxylate + Hydrogen peroxide (R06633, EC 1.1.3.46). Catalysed by 4-hydroxymandelate oxidase: lldD_2 (SOV_39240).
